D-Alanine metabolism in Marinobacter sp. BSs20148
Subsystem of Path2Models BMID000000142229, a genome-scale metabolic model of Marinobacter sp. BSs20148. It holds 2 reactions and 2 genes.
The model assigns no subsystems; reactions are grouped by the KEGG pathway of their KEGG reaction, so a group may be only a fragment of its pathway. Arrows are two-way because the pipeline did not curate directions.

reaction | equation | compartment | EC | gene rule | PMID
D-alanine:D-alanine ligase (ADP-forming) | H(+) + D-alanyl-D-alanine + ADP + phosphate ⇌ 2 D-alanine zwitterion + ATP | intracellular | 6.3.2.4 | MRBBS_0774 | -
alanine racemase | D-alanine zwitterion ⇌ L-alanine zwitterion | intracellular | 5.1.1.1 | MRBBS_0828 | -

Genes: MRBBS_0774, MRBBS_0828